UDP-N-acetyl-alpha-D-glucosamine biosynthesis in Roseovarius atlanticus

Class: Nucleotide-sugar biosynthesis. Proteins placed by automatic annotation (unreviewed entries).

Sub-pathway: UDP-N-acetyl-alpha-D-glucosamine from N-acetyl-alpha-D-glucosamine 1-phosphate
Step 1 of 1: UDP-N-acetylglucosamine diphosphorylase (EC 2.7.7.23); glucosamine-1-phosphate N-acetyltransferase (EC 2.3.1.157). Genes: glmU (XM53_02555, A0A0T5P0D5)
  N-acetyl-alpha-D-glucosamine 1-phosphate + UTP + H(+) = UDP-N-acetyl-alpha-D-glucosamine + diphosphate [RHEA:13509]
  alpha-D-glucosamine 1-phosphate + acetyl-CoA = N-acetyl-alpha-D-glucosamine 1-phosphate + CoA + H(+) [RHEA:13725]
